A KEGG organism pathway
Organism: Pectobacterium peruviense (Prokaryotes > Bacteria > Enterobacteria > Pectobacterium)
The steps and any description are KEGG's general ones. This genome's genes are matched to them by orthology.

[Reactions]
* Phosphatidylcholine => Linoleate. Phosphatidylcholine + H2O <=> 1-Acyl-sn-glycero-3-phosphocholine + Linoleate (R07064, EC 3.1.1.4). Catalysed by phospholipase A1/A2: pldA (DUT67_01605).
* Linoleate => (6Z,9Z,12Z)-Octadecatrienoic acid. Linoleate + 2 Reduced ferredoxin + Oxygen + 2 H+ <=> (6Z,9Z,12Z)-Octadecatrienoic acid + 2 Oxidized ferredoxin + 2 H2O (R07063, EC 1.14.19.46). Catalysed by sn-1 linoleoyl-lipid 6-desaturase: DUT67_21415, DUT67_21420.

Name of this pathway: Linoleic acid metabolism - Pectobacterium peruviense
KEGG pathway ppeu00591
Class: Metabolism > Lipid metabolism
